# A0A8J8Y3L8
Organism: Rattus norvegicus (translated from human by orthology)
Evidence: text mining, prediction, high-throughput screens or automatic expansion of pathway diagrams; not curated as such by hand
Identifier: A0A8J8Y3L8

Text-mined or predicted regulation:
1. Transcription factors without a cited paper, each regulates transcription of A0A8J8Y3L8: A0A8I5ZMQ8 [ENCODE-proximal, PAZAR, DoRothEA confidence D]; A6IHU9, Egr1, Foxa1, Gata3, Hnf4a, Tfap2c, Tp53 [PAZAR, DoRothEA confidence D]; Pax6 [ReMap, DoRothEA confidence D]